A KEGG organism pathway
Organism: Buteo buteo (common buzzard) (Eukaryotes > Animals > Birds > Accipitriformes)
The steps and any description are KEGG's general ones. This genome's genes are matched to them by orthology.
Only part of this genome's gene assignments is listed here.

Interactions and regulation (reference wiring, genes placed by orthology):
- CASP3 activates XKR9.
- CASP3 inhibits ATP8A1 group (ATP8A1, ATP8A2, ATP11B, ATP11C, ATP11A).
- XKR9 binds BSG.
- XKR9 changes state to Phosphatidylserine.
- Phosphatidylserine binds MFGE8, GAS6, PROS1 and STAB1/STAB2.
- MFGE8 binds ITGAV.
- ITGAV binds ITGB3/ITGB5.
- ITGB3/ITGB5 binds PTK2.
- PTK2 phosphorylates BCAR1.
- BCAR1 binds CRK/CRKL.
- CRK/CRKL activates DOCK1 by binding.
- DOCK1 activates RAC1.
- RAC1 activates ABCA1/ABCA7.
- GAS6 binds MERTK, AXL and TYRO3.
- MERTK indirectly activates MAPK1.
- MAPK1 indirectly induces expression of PTGS2 and ATP2A1/ATP2A3/ATP2A2.
- PTGS2 indirectly activates Prostaglandin E2.
- Prostaglandin E2 activates PTGER2/PTGER4.
- PTGER2/PTGER4 indirectly activates CREB1.
- CREB1 induces expression of TGFB1.
- ATP2A1/ATP2A3/ATP2A2 indirectly inhibits CAMK2G group (CAMK2G, CAMK2D, CAMK2B, CAMK2A).
- CAMK2G group phosphorylates MAPK12 group (MAPK12, MAPK11, MAPK13, MAPK14).
- MAPK12 group phosphorylates MAPKAPK2.
- MAPKAPK2 changes state to ALOX5 (phosphorylation).
- AXL binds ELMO1.
- ELMO1 binds DOCK1.
- TYRO3 binds ELMO1.
- PROS1 binds MERTK and TYRO3.
- ATP8A1 group binds CDC50A/142033816 [TMEM30].
- ATP8A1 group changes state to Phosphatidylserine.
- ATP binds P2RY2/P2RY12/142032560 [P2RY2].
- UTP binds P2RY2/P2RY12/142032560 [P2RY2].
- Sphingosine 1-phosphate binds S1PR1.
- S1PR1 activates NFATC2/NFATC1/NFATC3.
- NFATC2/NFATC1/NFATC3 induces expression of HIF1A/ARNT.
- 142036843 [CX3CL1] binds CX3CR1.
- CX3CR1 indirectly induces expression of MERTK.
- THBS1 binds CD36.
- CD36 indirectly activates MAP2K1/MAP2K2.
- MAP2K1/MAP2K2 phosphorylates MAPK1.
- ANO6 group (ANO6, ANO3, ANO4, ANO5, ANO7, ANO9) changes state to Phosphatidylserine.
- CALR/CALR3 binds LRP1 and C1QA/C1QB.
- C1QA/C1QB binds LRP1 and SCARF1.
- ADAM17/ADAM10 inhibits MERTK.
- MEGF10/MEGF11 binds C1QA/C1QB.
- JAK2 phosphorylates MAPK1.
- MAPK1 activates CEBPB.
- CEBPB induces expression of PPARG.
- PPARG binds RXRA.
- PPARG induces expression of MERTK, GAS6, MFGE8 and CD36.
- RAB5A/RAB5B/RAB5C binds TGFBRAP1 group (TGFBRAP1, VPS8, VPS11, VPS16, VPS18, VPS33A).
- S-Adenosyl-L-methionine activates DNMT3A.
- DNMT3A indirectly inhibits DUSP5 group (DUSP5, DUSP4, DUSP8, DUSP16, DUSP7).
- DUSP5 group inhibits MAPK1.
- SLC66A1/142032551 [PQLC2] changes state to L-Arginine.
- VPS11 group (VPS11, VPS16, VPS18, VPS33A, VPS39, VPS41) binds RAB7A/RAB7B.
- LIPA/142030211 [LIPA] activates NR1H3 and PPARD/PPARG.
- NR1H3 induces expression of ABCA1/ABCA7 and TGFB1.
- PLA2G15 activates PPARD/PPARG.

Genes:
- UQCRFS1 (142036695): ubiquinol-cytochrome c reductase iron-sulfur subunit [K00411; EC 7.1.1.8]
- ALOX5 (142030189): arachidonate 5-lipoxygenase [K00461; EC 1.13.11.34]
- 142030211: lysosomal acid lipase/cholesteryl ester hydrolase [K01052; EC 3.1.1.13]
- LIPA (142030221): lysosomal acid lipase/cholesteryl ester hydrolase [K01052; EC 3.1.1.13]
- 142032958: caspase 1 [K01370; EC 3.4.22.36]
- ARG2 (142032171): arginase [K01476; EC 3.5.3.1]
- ODC1 (142040845): ornithine decarboxylase [K01581; EC 4.1.1.17]
- CASP3 (142031056): caspase-3 [K02187; EC 3.4.22.56]
- PANX1 (142041358): pannexin 1 [K03443]
- PROS1 (142033755): protein S [K03908]
- C1QA (142031006): complement C1q subcomponent subunit A [K03986]
- C1QB (142031586): complement C1q subcomponent subunit B [K03987]
- CX3CR1 (142043974): CX3C chemokine receptor 1 [K04192]
- PTGER2 (142031795): prostaglandin E receptor 2 [K04259]
- PTGER4 (142026437): prostaglandin E receptor 4 [K04261]
- 142032560: P2Y purinoceptor 2 [K04269]
- P2RY2 (142041433): P2Y purinoceptor 2 [K04269]
- S1PR1 (142035977): sphingosine 1-phosphate receptor 1 [K04288]
- P2RY12 (142032529): P2Y purinoceptor 12 [K04298]
- MAP2K1 (142038822): dual specificity mitogen-activated protein kinase kinase 1 isoform X1 [K04368; EC 2.7.12.2]
- MAP2K2 (142035723): dual specificity mitogen-activated protein kinase kinase 2 isoform X1 [K04369; EC 2.7.12.2]
- MAPK1 (142037300): mitogen-activated protein kinase 1 [K04371; EC 2.7.11.24]
- RAC1 (142045342): Ras-related C3 botulinum toxin substrate 1 [K04392]
- CASP7 (142030365): caspase-7 isoform X1 [K04397; EC 3.4.22.60]
- CRK (142033050): C-crk adapter molecule crk [K04438]
- CRKL (142037336): C-crk adapter molecule crk [K04438]
- MAPK12 (142029835): p38 MAP kinase [K04441; EC 2.7.11.24]
- MAPK11 (142029836): p38 MAP kinase [K04441; EC 2.7.11.24]
- MAPK13 (142043856): p38 MAP kinase [K04441; EC 2.7.11.24]
- MAPK14 (142043857): p38 MAP kinase [K04441; EC 2.7.11.24]
- MAPKAPK2 (142043648): mitogen-activated protein kinase-activated protein kinase 2 [K04443; EC 2.7.11.1]
- NFATC1 (142042467): nuclear factor of activated T-cells, cytoplasmic 1 [K04446]
- JAK2 (142027091): tyrosine-protein kinase JAK2 isoform X1 [K04447; EC 2.7.10.2]
- DUSP5 (142030345): dual specificity protein phosphatase [K04459; EC 3.1.3.16, 3.1.3.48]
- DUSP4 (142032033): dual specificity protein phosphatase [K04459; EC 3.1.3.16, 3.1.3.48]
- DUSP8 (142040251): dual specificity protein phosphatase [K04459; EC 3.1.3.16, 3.1.3.48]
- DUSP16 (142042150): dual specificity protein phosphatase [K04459; EC 3.1.3.16, 3.1.3.48]
- DUSP7 (142042577): dual specificity protein phosphatase [K04459; EC 3.1.3.16, 3.1.3.48]
- PPARD (142043957): peroxisome proliferator-activated receptor delta [K04504]
- CAMK2G (142030145): calcium/calmodulin-dependent protein kinase (CaM kinase) II [K04515; EC 2.7.11.17]
- CAMK2D (142035641): calcium/calmodulin-dependent protein kinase (CaM kinase) II [K04515; EC 2.7.11.17]
- CAMK2B (142038368): calcium/calmodulin-dependent protein kinase (CaM kinase) II [K04515; EC 2.7.11.17]
- CAMK2A (142044492): calcium/calmodulin-dependent protein kinase (CaM kinase) II [K04515; EC 2.7.11.17]
- LRP1 (142041109): low-density lipoprotein receptor-related protein 1 (alpha-2-macroglobulin receptor) [K04550]
- SPHK2 (142026244): sphingosine kinase [K04718; EC 2.7.1.91]
- SPHK1 (142038953): sphingosine kinase [K04718; EC 2.7.1.91]
- AXL (142026509): AXL receptor tyrosine kinase [K05115; EC 2.7.10.1]
- TYRO3 (142032252): TYRO3 protein tyrosine kinase 3 [K05116; EC 2.7.10.1]
- MERTK (142034303): c-mer proto-oncogene tyrosine kinase [K05117; EC 2.7.10.1]
- IL10 (142043663): interleukin 10 [K05443]
- GAS6 (142044666): growth arrest-specific 6 [K05464]
- 142036843: C-X3-C motif chemokine 1 [K05508]
- ABCA1 (142027236): ATP-binding cassette, subfamily A (ABC1), member 1 [K05641]
- ABCA7 (142035372): ATP-binding cassette, subfamily A (ABC1), member 1 [K05641]
- PTK2 (142029328): focal adhesion kinase 1 [K05725; EC 2.7.10.2]
- BCAR1 (142036783): breast cancer anti-estrogen resistance 1 [K05726]
- ATP2A1 (142026050): P-type Ca2+ transporter type 2A [K05853; EC 7.2.2.10]
- ATP2A3 (142032986): P-type Ca2+ transporter type 2A [K05853; EC 7.2.2.10]
- ATP2A2 (142037204): P-type Ca2+ transporter type 2A [K05853; EC 7.2.2.10]
- CREB1 (142031189): cyclic AMP-responsive element-binding protein 1 [K05870]
- ADAM17 (142040853): disintegrin and metalloproteinase domain-containing protein 17 [K06059; EC 3.4.24.86]
- PLA2G15 (142036757): lysophospholipase III [K06129; EC 3.1.1.5]
- CD36 (142029762): CD36 antigen [K06259]
- CD47 (142033778): CD47 antigen (Rh-related antigen, integrin-associated signal transducer) [K06266]
- ITGAV (142031088): integrin alpha-V isoform X1 [K06487]
- ITGB3 (142034640): integrin beta-3 isoform X1 [K06493]
- BSG (142035558): basigin [K06535]
- ITGB5 (142031415): integrin beta-5 [K06588]
- ADAM10 (142039119): disintegrin and metalloproteinase domain-containing protein 10 [K06704; EC 3.4.24.81]
- 142030861: tyrosine-protein phosphatase non-receptor type 11 [K07293; EC 3.1.3.48]
- PTPN11 (142037148): tyrosine-protein phosphatase non-receptor type 11 [K07293; EC 3.1.3.48]
- SLC2A1 (142030993): MFS transporter, SP family, solute carrier family 2 (facilitated glucose transporter), member 1 [K07299]
- RAB14 (142044046): Ras-related protein Rab-14 [K07881]
- RAB5A (142042324): ras-related protein Rab-5A [K07887]
- RAB5B (142041073): ras-related protein Rab-5B isoform X1 [K07888]
- RAB5C (142034799): ras-related protein Rab-5C [K07889]
- RAB7A (142042964): ras-related protein Rab-7a isoform X1 [K07897; EC 3.6.5.2]
- RAB7B (142043522): Ras-related protein Rab-7B [K07898]
- RAB17 (142031606): Ras-related protein Rab-17 [K07909]
- CALR (142029869): calreticulin [K08057]
- CALR3 (142035387): calreticulin [K08057]
- SLC16A1 (142043558): MFS transporter, MCT family, solute carrier family 16 (monocarboxylic acid transporters), member 1 [K08179]
- HIF1A (142031859): hypoxia-inducible factor 1 alpha [K08268]
- RXRA (142043470): retinoid X receptor alpha [K08524]
- PPARG (142042640): peroxisome proliferator-activated receptor gamma [K08530]
- NR1H3 (142032301): liver X receptor alpha [K08536]
- CPT1A (142040222): carnitine O-palmitoyltransferase 1, liver isoform [K08765; EC 2.3.1.21]
- ARNT (142036947): aryl hydrocarbon receptor nuclear translocator [K09097]
- CEBPB (142026219): CCAAT/enhancer binding protein (C/EBP), beta [K10048]
- CH25H (142030222): cholesterol 25-hydroxylase [K10223; EC 1.14.99.38]
- PTGS2 (142035953): prostaglandin-endoperoxide synthase 2 [K11987; EC 1.14.99.1]
- ELMO1 (142044384): engulfment and cell motility protein 1 [K12366]
- SGK1 (142034446): serum/glucocorticoid-regulated kinase 1 [K13302; EC 2.7.11.1]
- TGFB1 (142026890): transforming growth factor beta-1 [K13375]
- DOCK1 (142030435): dedicator of cytokinesis protein 1 [K13708]
- ATP8A1 (142029887): phospholipid-transporting ATPase [K14802; EC 7.6.2.1]
- ATP8A2 (142041602): phospholipid-transporting ATPase [K14802; EC 7.6.2.1]
- PLA2G6 (142042258): calcium-independent phospholipase A2 [K16343; EC 3.1.1.4]
- THBS1 (142032157): thrombospondin-1 [K16857]
- MFGE8 (142039003): lactadherin [K17253]
- NFATC2 (142026460): nuclear factor of activated T-cells, cytoplasmic 2 [K17332]
- NFATC3 (142036750): nuclear factor of activated T-cells, cytoplasmic 3 [K17333]
- DNMT3A (142040707): DNA (cytosine-5)-methyltransferase 3 [K17398; EC 2.1.1.37]
- STAB2 (142042128): stabilin-2 [K19013]
- STAB1 (142042837): stabilin-1 [K19020]
- ANO5 (142040378): anoctamin-5 [K19480]
- ANO3 (142040586): anoctamin-3 [K19498]
- ANO4 (142045084): anoctamin-4 [K19499]
- ANO6 (142045561): anoctamin-6 [K19500]
- ANO7 (142033280): anoctamin-7 [K19501]
- ANO9 (142040603): anoctamin-9 [K19503]
- CPT1B (142029654): carnitine O-palmitoyltransferase 1, muscle isoform [K19523; EC 2.3.1.21]
- TGFBRAP1 (142044788): vacuolar protein sorting-associated protein 3 [K20177]
- VPS8 (142032865): vacuolar protein sorting-associated protein 8 [K20178]
- VPS11 (142034281): vacuolar protein sorting-associated protein 11 [K20179]
- VPS16 (142035755): vacuolar protein sorting-associated protein 16 [K20180]
- VPS18 (142032267): vacuolar protein sorting-associated protein 18 [K20181]
- VPS33A (142037178): vacuolar protein sorting-associated protein 33A [K20182]
- VPS39 (142032237): Vam6/Vps39-like protein vacuolar protein sorting-associated protein 39 [K20183]
- VPS41 (142043247): vacuolar protein sorting-associated protein 41 [K20184]
- SLC66A1 (142030955): solute carrier family 66 (lysosomal lysine-arginine transporter), member 1 [K23678]
- 142032551: solute carrier family 66 (lysosomal lysine-arginine transporter), member 1 [K23678]
- MEGF10 (142027409): multiple epidermal growth factor-like domains protein 10/11 [K24068]
- MEGF11 (142038819): multiple epidermal growth factor-like domains protein 10/11 [K24068]
- SCARF1 (142033059): scavenger receptor class F member 1 [K24318]
- XKR9 (142029492): XK-related protein 9 [K26814]
- ATP11B (142032623): phospholipid-transporting ATPase [K26934; EC 7.6.2.1]
- ATP11C (142043346): phospholipid-transporting ATPase [K26934; EC 7.6.2.1]
- ATP11A (142044808): phospholipid-transporting ATPase [K26934; EC 7.6.2.1]
- 142033816: cell cycle control protein 50 [K26935]
- CDC50A (142039698): cell cycle control protein 50 [K26935]

The pathway described above: Efferocytosis - Buteo buteo (common buzzard)
KEGG pathway bbut04148
Class: Cellular Processes > Transport and catabolism
